Organism: Botrytis tulipae. Proteins placed by automatic annotation (unreviewed entries).

Other members. Genes: BTUL_0174g00150 (A0A4Z1EEV1), BTUL_0025g00650 (A0A4Z1EZH4), BTUL_0025g00260 (A0A4Z1F0S9)

Pathway: protein sumoylation (protein modification) in Botrytis tulipae.
